Pathway: Purine metabolism - Clostridium perfringens ATCC 13124
KEGG pathway cpf00230
Organism: Clostridium perfringens ATCC 13124 (Prokaryotes > Bacteria > Clostridia > Clostridium)
The steps and any description are KEGG's general ones. This genome's genes are matched to them by orthology.
Class: Metabolism > Nucleotide metabolism

## Guanine ribonucleotide biosynthesis, IMP => GDP,GTP (module M00050, complete in this genome)
Step 1: IMP => Xanthosine 5'-phosphate. IMP + NAD+ + H2O <=> Xanthosine 5'-phosphate + NADH + H+ (R01130, EC 1.1.1.205). Catalysed by IMP dehydrogenase: guaB (CPF_2558).
Step 2: Xanthosine 5'-phosphate => GMP. ATP + Xanthosine 5'-phosphate + Ammonia <=> AMP + Diphosphate + GMP (R01230, EC 6.3.5.2). Catalysed by GMP synthase (glutamine-hydrolysing): guaA (CPF_2557). Alternatively: ATP + Xanthosine 5'-phosphate + L-Glutamine + H2O <=> AMP + Diphosphate + GMP + L-Glutamate (R01231, EC 6.3.5.2). Catalysed by GMP synthase (glutamine-hydrolysing): guaA.
Step 3: GMP <=> GDP. ATP + GMP <=> ADP + GDP (R00332, EC 2.7.4.8). Catalysed by guanylate kinase: gmk (CPF_2001).
Step 4: GDP <=> GTP. ATP + GDP <=> ADP + GTP (R00330, EC 2.7.4.6). Catalysed by nucleoside-diphosphate kinase: CPF_2227.

## Adenine ribonucleotide biosynthesis, IMP => ADP,ATP (module M00049, complete in this genome)
Step 1: IMP => N6-(1,2-Dicarboxyethyl)-AMP. GTP + IMP + L-Aspartate <=> GDP + Orthophosphate + N6-(1,2-Dicarboxyethyl)-AMP (R01135, EC 6.3.4.4). Catalysed by adenylosuccinate synthase: purA (CPF_2958).
Step 2: N6-(1,2-Dicarboxyethyl)-AMP => AMP. N6-(1,2-Dicarboxyethyl)-AMP <=> Fumarate + AMP (R01083, EC 4.3.2.2). Catalysed by adenylosuccinate lyase: purB (CPF_1922).
Step 3: AMP <=> ADP. ATP + AMP <=> 2 ADP (R00127, EC 2.7.4.3). Catalysed by adenylate kinase: adk (CPF_2693).
Step 4: ADP <=> ATP. ATP + NDP <=> ADP + Nucleoside triphosphate (R00331, EC 2.7.4.6). Catalysed by nucleoside-diphosphate kinase: CPF_2227.

## Deoxyribonucleotide biosynthesis, ADP/GDP/CDP/UDP => dATP/dGTP/dCTP/dUTP (module M00053, complete in this genome)
Step 1: ADP => dADP. dADP + Thioredoxin disulfide + H2O <=> Thioredoxin + ADP (R02017, EC 1.17.4.1). Catalysed by ribonucleoside-diphosphate reductase alpha chain: nrdA (CPF_2671); ribonucleoside-diphosphate reductase beta chain: nrdB (CPF_2670).
Step 2: dADP <=> dATP. ATP + dADP <=> ADP + dATP (R01137, EC 2.7.4.6). Catalysed by nucleoside-diphosphate kinase: CPF_2227.
Step 3: New starting compound: GDP => dGDP. dGDP + Thioredoxin disulfide + H2O <=> GDP + Thioredoxin (R02019, EC 1.17.4.1). Catalysed by ribonucleoside-diphosphate reductase alpha chain: nrdA; ribonucleoside-diphosphate reductase beta chain: nrdB.
Step 4: dGDP <=> dGTP. ATP + dGDP <=> ADP + dGTP (R01857, EC 2.7.4.6). Catalysed by nucleoside-diphosphate kinase: CPF_2227.
Step 5: New starting compound: CDP => dCDP. dCDP + Thioredoxin disulfide + H2O <=> Thioredoxin + CDP (R02024, EC 1.17.4.1). Catalysed by ribonucleoside-diphosphate reductase alpha chain: nrdA; ribonucleoside-diphosphate reductase beta chain: nrdB.
Step 6: dCDP => dCTP. ATP + dCDP <=> ADP + dCTP (R02326, EC 2.7.4.6). Catalysed by nucleoside-diphosphate kinase: CPF_2227.
Step 7: New starting compound: UDP => dUDP. dUDP + Thioredoxin disulfide + H2O <=> Thioredoxin + UDP (R02018, EC 1.17.4.1). Catalysed by ribonucleoside-diphosphate reductase alpha chain: nrdA; ribonucleoside-diphosphate reductase beta chain: nrdB.
Step 8: dUDP => dUTP. ATP + dUDP <=> ADP + dUTP (R02331, EC 2.7.4.6). Catalysed by nucleoside-diphosphate kinase: CPF_2227.

## De novo purine biosynthesis, PRPP + glutamine => IMP (module M00048, partly present)
Step 1: 5-Phospho-alpha-D-ribose 1-diphosphate + L-Glutamine => 5-Phosphoribosylamine. 5-Phosphoribosylamine + Diphosphate + L-Glutamate <=> L-Glutamine + 5-Phospho-alpha-D-ribose 1-diphosphate + H2O (R01072, EC 2.4.2.14). Catalysed by amidophosphoribosyltransferase: purF (CPF_0674).
Step 2: 5-Phosphoribosylamine => 5'-Phosphoribosylglycinamide. ATP + 5-Phosphoribosylamine + Glycine <=> ADP + Orthophosphate + 5'-Phosphoribosylglycinamide (R04144, EC 6.3.4.13). Catalysed by phosphoribosylamine---glycine ligase: purD (CPF_0678).
Step 3: 5'-Phosphoribosylglycinamide => 5'-Phosphoribosyl-N-formylglycinamide. 10-Formyltetrahydrofolate + 5'-Phosphoribosylglycinamide <=> Tetrahydrofolate + 5'-Phosphoribosyl-N-formylglycinamide (R04325, EC 2.1.2.2). Catalysed by phosphoribosylglycinamide formyltransferase 1: purN (CPF_0676).
Step 4: 5'-Phosphoribosyl-N-formylglycinamide => 2-(Formamido)-N1-(5'-phosphoribosyl)acetamidine. ATP + 5'-Phosphoribosyl-N-formylglycinamide + L-Glutamine + H2O <=> ADP + Orthophosphate + 2-(Formamido)-N1-(5'-phosphoribosyl)acetamidine + L-Glutamate (R04463, EC 6.3.5.3). Catalysed by phosphoribosylformylglycinamidine synthase: CPF_0671.
Step 5: 2-(Formamido)-N1-(5'-phosphoribosyl)acetamidine => Aminoimidazole ribotide. ATP + 2-(Formamido)-N1-(5'-phosphoribosyl)acetamidine <=> ADP + Orthophosphate + Aminoimidazole ribotide (R04208, EC 6.3.3.1). Catalysed by phosphoribosylformylglycinamidine cyclo-ligase: purM (CPF_0675).
Step 6: Aminoimidazole ribotide => 5-Carboxyamino-1-(5-phospho-D-ribosyl)imidazole. Reaction R07404. No gene is listed for this step.
Step 7: 5-Carboxyamino-1-(5-phospho-D-ribosyl)imidazole <=> 1-(5-Phospho-D-ribosyl)-5-amino-4-imidazolecarboxylate (R07405, EC 5.4.99.18). Catalysed by 5-(carboxyamino)imidazole ribonucleotide mutase: purE (CPF_0672).
Step 8: 1-(5-Phospho-D-ribosyl)-5-amino-4-imidazolecarboxylate <=> 1-(5'-Phosphoribosyl)-5-amino-4-(N-succinocarboxamide)-imidazole. ATP + 1-(5-Phospho-D-ribosyl)-5-amino-4-imidazolecarboxylate + L-Aspartate <=> ADP + Orthophosphate + 1-(5'-Phosphoribosyl)-5-amino-4-(N-succinocarboxamide)-imidazole (R04591, EC 6.3.2.6). Catalysed by phosphoribosylaminoimidazole-succinocarboxamide synthase: purC (CPF_0673).
Step 9: 1-(5'-Phosphoribosyl)-5-amino-4-(N-succinocarboxamide)-imidazole <=> 1-(5'-Phosphoribosyl)-5-amino-4-imidazolecarboxamide. 1-(5'-Phosphoribosyl)-5-amino-4-(N-succinocarboxamide)-imidazole <=> Fumarate + 1-(5'-Phosphoribosyl)-5-amino-4-imidazolecarboxamide (R04559, EC 4.3.2.2). Catalysed by adenylosuccinate lyase: purB.
Step 10: 1-(5'-Phosphoribosyl)-5-amino-4-imidazolecarboxamide => 1-(5'-Phosphoribosyl)-5-formamido-4-imidazolecarboxamide. 10-Formyltetrahydrofolate + 1-(5'-Phosphoribosyl)-5-amino-4-imidazolecarboxamide <=> Tetrahydrofolate + 1-(5'-Phosphoribosyl)-5-formamido-4-imidazolecarboxamide (R04560, EC 2.1.2.3). Catalysed by phosphoribosylaminoimidazolecarboxamide formyltransferase / IMP cyclohydrolase: purH (CPF_0677).
Step 11: 1-(5'-Phosphoribosyl)-5-formamido-4-imidazolecarboxamide <=> IMP. IMP + H2O <=> 1-(5'-Phosphoribosyl)-5-formamido-4-imidazolecarboxamide (R01127, EC 3.5.4.10). Catalysed by phosphoribosylaminoimidazolecarboxamide formyltransferase / IMP cyclohydrolase: purH.

## Adenine ribonucleotide degradation, AMP => Urate (module M00958, partly present)
Step 1: AMP => IMP. Reaction R00181. No gene is listed for this step.
Step 2: IMP => Inosine. IMP + H2O <=> Inosine + Orthophosphate (R01126, EC 3.1.3.5). Catalysed by 2',3'-cyclic-nucleotide 2'-phosphodiesterase / 3'-nucleotidase / 5'-nucleotidase: CPF_2206, CPF_2207.
Step 3: From the substrate of step 1: AMP => Adenosine. AMP + H2O <=> Adenosine + Orthophosphate (R00183, EC 3.1.3.5). Catalysed by 2',3'-cyclic-nucleotide 2'-phosphodiesterase / 3'-nucleotidase / 5'-nucleotidase: CPF_2206, CPF_2207.
Step 4: Adenosine => Inosine. Adenosine + H2O <=> Inosine + Ammonia (R01560, EC 3.5.4.4). Catalysed by adenosine deaminase: add (CPF_2829); purine-nucleoside/S-methyl-5'-thioadenosine phosphorylase / adenosine deaminase: CPF_2011.
Step 5: Inosine <=> Hypoxanthine. Inosine + Orthophosphate <=> Hypoxanthine + alpha-D-Ribose 1-phosphate (R01863, EC 2.4.2.1). Catalysed by purine-nucleoside phosphorylase: CPF_0386, punA (CPF_2818); purine-nucleoside phosphorylase: deoD (CPF_1652); purine-nucleoside/S-methyl-5'-thioadenosine phosphorylase / adenosine deaminase: CPF_2011.
Step 6: Hypoxanthine => Xanthine. Reaction R01768 or R01769. No gene is listed for this step.
Step 7: Xanthine => Urate. Reaction R02103 or R02107. No gene is listed for this step.

## Guanine ribonucleotide degradation, GMP => Urate (module M00959, partly present)
Step 1: GMP => Guanosine. GMP + H2O <=> Guanosine + Orthophosphate (R01227, EC 3.1.3.5). Catalysed by 2',3'-cyclic-nucleotide 2'-phosphodiesterase / 3'-nucleotidase / 5'-nucleotidase: CPF_2206, CPF_2207.
Step 2: Guanosine <=> Guanine. Guanosine + Orthophosphate <=> Guanine + alpha-D-Ribose 1-phosphate (R02147, EC 2.4.2.1). Catalysed by purine-nucleoside phosphorylase: CPF_0386, punA; purine-nucleoside phosphorylase: deoD; purine-nucleoside/S-methyl-5'-thioadenosine phosphorylase / adenosine deaminase: CPF_2011.
Step 3: Guanine => Xanthine. Reaction R01676. No gene is listed for this step.
Step 4: Xanthine => Urate. Reaction R02103 or R02107. No gene is listed for this step.

## Further reactions
- D-Ribose 5-phosphate => 5-Phospho-alpha-D-ribose 1-diphosphate. ATP + D-Ribose 5-phosphate <=> AMP + 5-Phospho-alpha-D-ribose 1-diphosphate (R01049, EC 2.7.6.1). Catalysed by ribose-phosphate pyrophosphokinase: prs (CPF_1800), prsA (CPF_2812).
- 1-(5'-Phosphoribosyl)-5-amino-4-imidazolecarboxamide <=> 5-Amino-4-imidazolecarboxyamide. 1-(5'-Phosphoribosyl)-5-amino-4-imidazolecarboxamide + Diphosphate <=> 5-Amino-4-imidazolecarboxyamide + 5-Phospho-alpha-D-ribose 1-diphosphate (R04378, EC 2.4.2.7). Catalysed by adenine phosphoribosyltransferase: apt (CPF_2194).
- Adenine => Hypoxanthine. Adenine + H2O <=> Hypoxanthine + Ammonia (R01244, EC 3.5.4.2). Catalysed by adenine deaminase: CPF_1476.
- Hypoxanthine => IMP. IMP + Diphosphate <=> Hypoxanthine + 5-Phospho-alpha-D-ribose 1-diphosphate (R01132, EC 2.4.2.8). Catalysed by hypoxanthine phosphoribosyltransferase: hpt2 (CPF_2216), hpt1 (CPF_2787).
- Adenine <=> Deoxyadenosine. Deoxyadenosine + Orthophosphate <=> Adenine + 2-Deoxy-D-ribose 1-phosphate (R02557, EC 2.4.2.1). Catalysed by purine-nucleoside phosphorylase: CPF_0386, punA; purine-nucleoside phosphorylase: deoD.
- dAMP <=> dADP. ATP + dAMP <=> ADP + dADP (R01547, EC 2.7.4.3). Catalysed by adenylate kinase: adk.
- dAMP <=> Deoxyadenosine. dAMP + H2O <=> Deoxyadenosine + Orthophosphate (R02088, EC 3.1.3.5). Catalysed by 2',3'-cyclic-nucleotide 2'-phosphodiesterase / 3'-nucleotidase / 5'-nucleotidase: CPF_2206, CPF_2207.
- Deoxyadenosine => Deoxyinosine. Deoxyadenosine + H2O <=> Deoxyinosine + Ammonia (R02556, EC 3.5.4.4). Catalysed by adenosine deaminase: add.
- Deoxyinosine <=> Hypoxanthine. Deoxyinosine + Orthophosphate <=> Hypoxanthine + 2-Deoxy-D-ribose 1-phosphate (R02748, EC 2.4.2.1). Catalysed by purine-nucleoside phosphorylase: CPF_0386, punA; purine-nucleoside phosphorylase: deoD.
- AMP <=> Adenine. AMP + Diphosphate <=> Adenine + 5-Phospho-alpha-D-ribose 1-diphosphate (R00190, EC 2.4.2.7). Catalysed by adenine phosphoribosyltransferase: apt.
- Adenosine <=> Adenine. Adenosine + Orthophosphate <=> Adenine + alpha-D-Ribose 1-phosphate (R01561, EC 2.4.2.1). Catalysed by purine-nucleoside phosphorylase: CPF_0386, punA; purine-nucleoside phosphorylase: deoD; purine-nucleoside/S-methyl-5'-thioadenosine phosphorylase / adenosine deaminase: CPF_2011.
- Xanthine => Xanthosine 5'-phosphate. Xanthosine 5'-phosphate + Diphosphate <=> Xanthine + 5-Phospho-alpha-D-ribose 1-diphosphate (R02142, EC 2.4.2.22, 2.4.2.8). Catalysed by hypoxanthine phosphoribosyltransferase: hpt2, hpt1; xanthine phosphoribosyltransferase: xpt (CPF_0319), xpt (CPF_1498).
- Xanthosine 5'-phosphate => Xanthosine. Xanthosine 5'-phosphate + H2O <=> Xanthosine + Orthophosphate (R02719, EC 3.1.3.5). Catalysed by 2',3'-cyclic-nucleotide 2'-phosphodiesterase / 3'-nucleotidase / 5'-nucleotidase: CPF_2206, CPF_2207.
- Xanthosine <=> Xanthine. Xanthosine + Orthophosphate <=> Xanthine + alpha-D-Ribose 1-phosphate (R02297, EC 2.4.2.1). Catalysed by purine-nucleoside phosphorylase: CPF_0386, punA; purine-nucleoside phosphorylase: deoD.
- Carbamoyl phosphate => HCO3- + Ammonia. ATP + Ammonia + HCO3- <=> ADP + Carbamoyl phosphate + H2O (R00150, EC 2.7.2.2). Catalysed by carbamate kinase: arcC (CPF_0164).
- ATP => 3',5'-Cyclic AMP. ATP <=> 3',5'-Cyclic AMP + Diphosphate (R00089, EC 4.6.1.1). Catalysed by adenylate cyclase, class 2: CPF_1559.
- ATP => dATP. ATP + Formate <=> dATP + CO2 + H2O (R11634, EC 1.1.98.6). Catalysed by ribonucleoside-triphosphate reductase (formate): nrdD (CPF_0922), nrdD (CPF_2830).
- Guanine => GMP. GMP + Diphosphate <=> Guanine + 5-Phospho-alpha-D-ribose 1-diphosphate (R01229, EC 2.4.2.22, 2.4.2.8). Catalysed by hypoxanthine phosphoribosyltransferase: hpt2, hpt1; xanthine phosphoribosyltransferase: xpt.
- dGTP => dGMP. dGTP + H2O <=> dGMP + Diphosphate (R01855, EC 3.6.1.-). Catalysed by XTP/dITP diphosphohydrolase: CPF_2535.
- dGMP <=> Deoxyguanosine. dGMP + H2O <=> Deoxyguanosine + Orthophosphate (R01968, EC 3.1.3.5). Catalysed by 2',3'-cyclic-nucleotide 2'-phosphodiesterase / 3'-nucleotidase / 5'-nucleotidase: CPF_2206, CPF_2207.
- dGMP <=> dGDP. ATP + dGMP <=> ADP + dGDP (R02090, EC 2.7.4.8). Catalysed by guanylate kinase: gmk.
- N6-Succino-2-amino-2'-deoxyadenylate => dZMP. N6-Succino-2-amino-2'-deoxyadenylate <=> dZMP + Fumarate (R12851, EC 4.3.2.2). Catalysed by adenylosuccinate lyase: purB.
- dZMP => dZDP. dZMP + ATP <=> dZDP + ADP (R12852, EC 2.7.4.8). Catalysed by guanylate kinase: gmk.
- dZDP => dZTP. dZDP + ATP <=> dZTP + ADP (R12853, EC 2.7.4.6). Catalysed by nucleoside-diphosphate kinase: CPF_2227.
- Deoxyguanosine <=> Guanine. Deoxyguanosine + Orthophosphate <=> Guanine + 2-Deoxy-D-ribose 1-phosphate (R01969, EC 2.4.2.1). Catalysed by purine-nucleoside phosphorylase: CPF_0386, punA; purine-nucleoside phosphorylase: deoD.
- dGTP => Deoxyguanosine. dGTP + H2O <=> Deoxyguanosine + Triphosphate (R01856, EC 3.1.5.1). Catalysed by dGTPase: CPF_2266.
- GTP => Guanosine 3'-diphosphate 5'-triphosphate. ATP + GTP <=> AMP + Guanosine 3'-diphosphate 5'-triphosphate (R00429, EC 2.7.6.5). Catalysed by GTP diphosphokinase / guanosine-3',5'-bis(diphosphate) 3'-diphosphatase: relA (CPF_2193); GTP pyrophosphokinase: CPF_0635.
- Guanosine 3'-diphosphate 5'-triphosphate <=> Guanosine 3',5'-bis(diphosphate). Guanosine 3'-diphosphate 5'-triphosphate + H2O <=> Guanosine 3',5'-bis(diphosphate) + Orthophosphate (R03409, EC 3.6.1.11, 3.6.1.40). Catalysed by exopolyphosphatase / guanosine-5'-triphosphate,3'-diphosphate pyrophosphatase: CPF_1916.
- Guanosine 3',5'-bis(diphosphate) <=> GDP. Guanosine 3',5'-bis(diphosphate) + H2O <=> GDP + Diphosphate (R00336, EC 3.1.7.2). Catalysed by GTP diphosphokinase / guanosine-3',5'-bis(diphosphate) 3'-diphosphatase: relA.
- GTP => 3',5'-Cyclic GMP. GTP <=> 3',5'-Cyclic GMP + Diphosphate (R00434, EC 4.6.1.1). Catalysed by adenylate cyclase, class 2: CPF_1559.
- GTP => dGTP. GTP + Formate <=> dGTP + CO2 + H2O (R11633, EC 1.1.98.6). Catalysed by ribonucleoside-triphosphate reductase (formate): nrdD.
- IDP <=> ITP. ATP + IDP <=> ADP + ITP (R00722, EC 2.7.4.6). Catalysed by nucleoside-diphosphate kinase: CPF_2227.
- ITP => IMP. ITP + H2O <=> IMP + Diphosphate (R00720, EC 3.6.1.66). Catalysed by XTP/dITP diphosphohydrolase: CPF_2535.
- ADP-ribose => D-Ribose 5-phosphate. ADP-ribose + H2O <=> AMP + D-Ribose 5-phosphate (R01054, EC 3.6.1.13, 3.6.1.-). Catalysed by ADP-ribose diphosphatase: CPF_2065, CPF_2150.
- alpha-D-Ribose 1-phosphate <=> D-Ribose 5-phosphate (R01057, EC 5.4.2.2, 5.4.2.7). Catalysed by phosphoglucomutase: CPF_2127; phosphopentomutase: deoB (CPF_0376).
- XTP => Xanthosine 5'-phosphate. XTP + H2O <=> Xanthosine 5'-phosphate + Diphosphate (R02720, EC 3.6.1.66). Catalysed by XTP/dITP diphosphohydrolase: CPF_2535.
- dIDP <=> dITP. ATP + dIDP <=> ADP + dITP (R03530, EC 2.7.4.6). Catalysed by nucleoside-diphosphate kinase: CPF_2227.
- dITP => 2'-Deoxyinosine 5'-phosphate. dITP + H2O <=> 2'-Deoxyinosine 5'-phosphate + Diphosphate (R03531, EC 3.6.1.66). Catalysed by XTP/dITP diphosphohydrolase: CPF_2535.
- 2',3'-Cyclic AMP => 3'-AMP. 2',3'-Cyclic AMP + H2O <=> 3'-AMP (R03537, EC 3.1.4.16). Catalysed by 2',3'-cyclic-nucleotide 2'-phosphodiesterase / 3'-nucleotidase: CPF_2418; 2',3'-cyclic-nucleotide 2'-phosphodiesterase / 3'-nucleotidase / 5'-nucleotidase: CPF_2206, CPF_2207.
- 3'-AMP => Adenosine. 3'-AMP + H2O <=> Adenosine + Orthophosphate (R01562, EC 3.1.3.6). Catalysed by 2',3'-cyclic-nucleotide 2'-phosphodiesterase / 3'-nucleotidase: CPF_2418; 2',3'-cyclic-nucleotide 2'-phosphodiesterase / 3'-nucleotidase / 5'-nucleotidase: CPF_2206, CPF_2207.
- 2',3'-Cyclic GMP => Guanosine 3'-phosphate. 2',3'-Cyclic GMP + H2O <=> Guanosine 3'-phosphate (R05135, EC 3.1.4.16). Catalysed by 2',3'-cyclic-nucleotide 2'-phosphodiesterase / 3'-nucleotidase: CPF_2418; 2',3'-cyclic-nucleotide 2'-phosphodiesterase / 3'-nucleotidase / 5'-nucleotidase: CPF_2206, CPF_2207.
- Guanosine 3'-phosphate => Guanosine. Guanosine 3'-phosphate + H2O <=> Guanosine + Orthophosphate (R02148, EC 3.1.3.6). Catalysed by 2',3'-cyclic-nucleotide 2'-phosphodiesterase / 3'-nucleotidase: CPF_2418; 2',3'-cyclic-nucleotide 2'-phosphodiesterase / 3'-nucleotidase / 5'-nucleotidase: CPF_2206, CPF_2207.

## Modules complete in this genome
- Adenine ribonucleotide biosynthesis, IMP => ADP,ATP (M00049)
- Guanine ribonucleotide biosynthesis, IMP => GDP,GTP (M00050)
- Deoxyribonucleotide biosynthesis, ADP/GDP/CDP/UDP => dATP/dGTP/dCTP/dUTP (M00053)
- PRPP biosynthesis, ribose-5P => PRPP (M00005)
